ANGPT2
Organism: Bos taurus
Protein name: Angiopoietin-2

Receptors in cell-cell communication lists:
ITGA5 (Integrin alpha-5): listed by ConnectomeDB2025; inferred from the human pair; PMID 16424009
ITGAV (Integrin alpha-V): listed by ConnectomeDB2025; inferred from the human pair; PMID 16424009
ITGB1 (Integrin beta-1): listed by ConnectomeDB2025; inferred from the human pair; PMID 16424009, 25635707
TEK (Angiopoietin-1 receptor): listed by ConnectomeDB2025; inferred from the human pair; PMID 9204896, 9723709